A KEGG organism pathway
Organism: Microbacterium sp. No. 7 (Prokaryotes > Bacteria > Actinomycetota > Microbacterium)
Derived from the reference map by orthology, which does not show that the pathway is active here.

Genes
* AOA12_15540: uracil-DNA glycosylase [K03648; EC 3.2.2.27]
* AOA12_14840: adenine glycosylase [K03575; EC 3.2.2.31]
* AOA12_01920: DNA-3-methyladenine glycosidase [K03652; EC 3.2.2.21]
* AOA12_05155: DNA lyase [K10563; EC 3.2.2.23, 4.2.99.18]
* AOA12_09440: formamidopyrimidine-DNA glycosylase [K10563; EC 3.2.2.23, 4.2.99.18]
* AOA12_03125: DNA glycosylase [K05522; EC 3.2.2.-, 4.2.99.18]
* AOA12_10160: DNA glycosylase [K05522; EC 3.2.2.-, 4.2.99.18]
* AOA12_21205: 3-methyladenine DNA glycosylase [K01246; EC 3.2.2.20]
* AOA12_08185: DNA methylase [K03649; EC 3.2.2.28]
* AOA12_05185: exodeoxyribonuclease III [K01142; EC 3.1.11.2]
* AOA12_18770: exonuclease [K01142; EC 3.1.11.2]
* AOA12_09905: DNA polymerase I [K02335; EC 2.7.7.7]
* AOA12_10345: aromatic ring-opening dioxygenase LigA [K01972; EC 6.5.1.2]

Name of this pathway: Base excision repair - Microbacterium sp. No. 7
KEGG pathway mio03410
Class: Genetic Information Processing > Replication and repair

Base excision repair (BER) is the predominant DNA damage repair pathway for the processing of small base lesions, derived from oxidation and alkylation damages. BER is normally defined as DNA repair initiated by lesion-specific DNA glycosylases and completed by either of the two sub-pathways: short-patch BER where only one nucleotide is replaced and long-patch BER where 2-13 nucleotides are replaced. Each sub-pathway of BER relies on the formation of protein complexes that assemble at the site of the DNA lesion and facilitate repair in a coordinated fashion. This process of complex formation appears to provide an increase in specificity and efficiency to the BER pathway, thereby facilitating the maintenance of genome integrity by preventing the accumulation of highly toxic repair intermediates.
